Organism: Glaciimonas PAMC28666, genome GCF_016917355.1 (Betaproteobacteria); 9 of 11 orthologous groups of one pathway present.

- Gdh, Glucose 1-dehydrogenase (COG1063; EC 1.1.1.47): JQN73_RS15240 (WP_205319705.1, 400 aa), JQN73_RS17855 (WP_205323445.1, 356 aa), JQN73_RS20435 (WP_205320756.1, 386 aa)
  (1) D-glucose + NADP(+) = D-glucono-1,5-lactone + NADPH + H(+). (2) D-glucose + NAD(+) = D-glucono-1,5-lactone + NADH + H(+)
- Gld, Glucose 1-dehydrogenase (COG2303; EC 1.1.5.9): JQN73_RS01115 (WP_205321274.1, 553 aa), JQN73_RS04425 (WP_205323180.1, 558 aa), JQN73_RS08645 (WP_205322659.1, 541 aa), JQN73_RS08720 (WP_205322671.1, 533 aa), JQN73_RS09545 (WP_205322815.1, 592 aa), JQN73_RS14105 (WP_205319509.1, 522 aa), JQN73_RS14740 (WP_205319619.1, 137 aa), JQN73_RS16155 (WP_205319860.1, 579 aa)
  a quinone + D-glucose = D-glucono-1,5-lactone + a quinol
- Gnl, Gluconolactonase (COG3386; EC 3.1.1.17): JQN73_RS04100 (WP_240162424.1, 301 aa), JQN73_RS05855 (WP_205322180.1, 299 aa)
  D-glucono-1,5-lactone + H2O = D-gluconate + H(+)
- GntF, Gluconate kinase (COG1070; EC 2.7.1.12): JQN73_RS08675 (WP_205323275.1, 510 aa), JQN73_RS09635 (WP_205322832.1, 496 aa), JQN73_RS17860 (WP_205320313.1, 553 aa), JQN73_RS21475 (WP_205320934.1, 466 aa)
  D-gluconate + ATP = 6-phospho-D-gluconate + ADP + H(+)
- Gad, Gluconate dehydratase (COG4948; EC 4.2.1.39): JQN73_RS06815 (WP_205322350.1, 382 aa), JQN73_RS07780 (WP_205322513.1, 388 aa), JQN73_RS16210 (WP_205319871.1, 369 aa)
  D-gluconate = 2-dehydro-3-deoxy-D-gluconate + H2O
- CutA, Glyceraldehyde dehydrogenase large chain (COG1529; EC 1.2.99.8): JQN73_RS09695 (WP_205323296.1, 723 aa), JQN73_RS20040 (WP_205323484.1, 772 aa), JQN73_RS20415 (WP_205320752.1, 737 aa)
  D-glyceraldehyde + A + H2O = (R)-glycerate + AH2 + H(+)
- CutB, Glyceraldehyde dehydrogenase medium chain (COG1319; EC 1.2.99.8): JQN73_RS20410 (WP_205320751.1, 335 aa)
  D-glyceraldehyde + A + H2O = (R)-glycerate + AH2 + H(+)
- CutC, Glyceraldehyde dehydrogenase small chain (COG2080; EC 1.2.99.8): JQN73_RS09690 (WP_205322840.1, 155 aa), JQN73_RS20045 (WP_205320686.1, 154 aa), JQN73_RS20405 (WP_240162612.1, 211 aa)
  D-glyceraldehyde + A + H2O = (R)-glycerate + AH2 + H(+)
- GckA, Glycerate 2-kinase (COG2379; EC 2.7.1.165): JQN73_RS14080 (WP_205319504.1, 432 aa)
  (R)-glycerate + ATP = (2R)-2-phosphoglycerate + ADP + H(+)
Not found in this genome: GntK (COG3265), GarK (COG1929)

Pathway or system: Non-phosphorylated Entner-Doudoroff pathway.
